# miR-128-3p (seed CACAGUG)

Organism: Gallus gallus
Source: TargetScanHuman 8.0
Method: default predictions from seed matches in 3' UTRs; a lower score predicts stronger repression; sites lie in this species' sequence aligned to the human 3' UTR, and genes are matched by the human symbol

Members: gga-miR-128-3p UCACAGUGAACCGGUCUCUUU

Cumulative weighted context++ score -0.4 or lower (69):
DCUN1D4, GOLGA8I, GOLGA8F, JAG1, GOLGA8J, PPP1CC, MSANTD3-TMEFF1, CA10, TMEFF1, YWHAB, DLGAP3, BMI1, SLC6A1, NEBL, GOLGA8A, NOVA1, STAC, GOLGA6L10, MTSS1L, RNF144A, KCNJ6, ISL1, GOLGA8B, BHLHE41, SNX12,
DDAH1, CCDC92, NGLY1, TRMT2A, NEUROD6, UBE2NL, PLK2, GOLGA8G, ZFP36L1, EML1, LBH, RAP1B, PDE8B, NREP, UBE2W, CALN1, PAIP2B, GMPS, SAMD10, SZRD1, FAM184A, DUSP5, GOLGA8N, CABP1, PRKX,
ATP8A1, EFR3A, NYAP2, CBFB, ST6GALNAC3, C16orf52, FAM78A, PDIA5, GOLGA8M, FBXO33, GOLGA8R, GJD2, RP13-996F3.5, ORC5, UBE2E2, ZNF385D, MAPK14, GOLGA8O, POGZ

Score from -0.4 to -0.2 (172):
ABHD17B, ACTA2, ADAMTSL1, AFF3, AFF4, AMMECR1L, ARPP21, BLTP1, BMP2K, CACNA2D3, CNN3, COL27A1, COMMD3-BMI1, CRKL, DCP1A, DCUN1D1, DCX, DLL4, DOT1L, DTNA, E2F3, E2F7, EDEM3, EDRF1, ELFN2,
ELL2, EPB41, EPB41L2, ERC2, ERG, FAM126B, FAM133B, FAM155A, FAM155B, FAM69A, FBRSL1, FBXW7, GALNT7, GOLGA6C, GOLGA6D, GOLGA6L4, GOLGA8K, GRB2, GREB1L, GRIK3, GRM5, GXYLT1, H3-3B, HAPLN1, HECTD1,
HGF, HIPK2, HOXA5, HOXA9, HOXB8, IL6ST, INO80D, KCNA4, KCND3, KCNK10, KCNK2, KDM7A, KIAA1033, KITLG, KLF4, LIN28B, LONRF1, MAPK8IP3, MDN1, MEGF11, MET, MINPP1, MIPOL1, MKNK2, MLLT10,
MMD, MPPED2, MSI2, MSTN, MYEF2, MYT1, NAP1L4, NAV3, NCOA7, NDUFS4, NHS, NPEPPS, NR2F2, NR5A2, NRBF2, NRP2, NUS1, ONECUT2, OTX2, PDE10A, PDE3A, PEAK1, PELI2, PLAG1, POTEG,
POTEM, PPARG, PPM1D, PPP4R2, PRKAA2, PRKD1, PTGER3, PTPRT, PXN, RAB39B, RAPGEF2, RELN, REPS1, RGS17, RNF38, RNGTT, RP1-170O19.20, RYBP, SAMD12, SEC24A, SERBP1, SERTAD2, SET, SGMS1, SH3RF1,
SKOR1, SLC25A29, SLC35F3, SLC39A10, SLC5A3, SMAP1, SMARCA2, SMURF2, SNX18, SOCS6, SP4, SPG21, SPRY2, SPTSSA, SRGAP2, SRL, SRPK2, STAG1, STK35, SUCO, SYT1, TAF4, TAF5L, TMCC1, TMEM132E,
TMEM64, TNPO1, TPD52L2, UBE2D1, UBE2V1, UBR1, UBR5, ULK1, UNC13C, UPF1, UST, VAT1L, VAV3, VCF1, VPS4B, XPR1, ZBTB34, ZBTB42, ZMYM4, ZNF462, ZNF608, ZNF618

Score weaker than -0.2, or not scored (271):
ABL2, ACVR2A, ADAM10, ADGRA3, AGO2, ANK2, ANTXR2, APBA2, APP, APPBP2, ARFGEF1, ARHGAP19, ARID1B, ARID2, ARID4B, ARL8B, ATP11B, ATP2B1, ATXN10, BAZ2B, BBX, BCL2, BCORL1, BEND4, BICC1,
BRSK1, BRWD3, C15orf61, C1orf52, CABLES1, CCDC149, CCNK, CD2AP, CDH11, CDH7, CHD1, CITED2, CKAP4, CLCN3, CNOT1, CNOT6, CNR1, COL21A1, COL3A1, COL5A1, COLQ, CORO1C, CPEB3, CPEB4, CREB1,
CREBRF, CTDSPL, DDHD1, DDX6, DENND5B, DNAJC13, DOCK11, EBF3, EFNB2, EHD3, EIF5, ELAVL2, EN2, ENAH, EYA4, FAM222A, FAM222B, FBLN5, FGF14, FIGN, FLRT3, FOXN3, FOXP2, FRYL, FUBP1,
FUBP3, GAB1, GATA6, GFPT2, GLRA2, GOLGA6A, GOLGA6B, GOLGA8H, GREM1, GSPT2, H3-3A, HAND2, HCN4, HDAC4, HIPK3, HMGB3, HOXA10, HOXA13, IKZF2, IQSEC1, IRS1, ITCH, ITSN2, JADE2, JMJD1C,
KBTBD8, KCMF1, KDM3A, KIAA0232, KIF5B, KLF3, KMT2A, KMT2C, KPNA3, KPNB1, LANCL3, LARP4, LCOR, LHX1, LOC107054133, LRRFIP1, MAGI3, MAN1A1, MAN2A1, MAP3K4, MAP4K5, MAPK4, MARCKS, MBOAT2, MBTD1,
MED13, MED14, MEIS2, MESDC1, MIER3, MIGA2, MN1, MNT, MPP6, MTDH, MYH10, NAA15, NABP1, NAV2, NCAM1, NEO1, NF1, NFATC1, NFE2L2, NFIA, NFIB, NIPBL, NOL4, NPAS3, NR1D2,
NRARP, NRXN1, NSD1, OSBPL10, OSER1, PALM2AKAP2, PANK1, PAPD7, PAPPA, PARD6B, PCDH9, PCGF3, PCNX1, PDE3B, PDE7B, PDGFRA, PDPK1, PDS5B, PEDS1, PIK3CA, PIP4K2A, PITPNM2, PKIA, PLCL2, PLPP3,
PLPPR1, PNISR, POU2F1, PPM1E, PPM1H, PPP4R1L, PRDM16, QKI, RAB14, RAB3IP, RBBP6, RBPMS2, RCOR3, RDH10, RERE, RNF146, RORA, RP13-996F3.4, RPGRIP1L, RPL36A-HNRNPH2, RPS6KA5, RPS6KB1, RREB1, RSBN1L, SAR1A,
SATB2, SCN1A, SEMA6A, SEMA6D, SFPQ, SGPP1, SHOC2, SIK1, SLC10A7, SLC24A4, SLC39A11, SLC7A11, SLIT2, SMAD5, SMG1, SMPD3, SNAI1, SNAP25, SORL1, SOS1, SOX6, SP2, SPOPL, SPTBN1, SS18,
SSBP3, STAT1, STIM2, STK24, STK39, STOX2, SURF4, SUZ12, TAOK1, TBC1D22B, TEAD1, TET1, TFDP2, TGFBR3, TIAL1, TLK2, TMEM189-UBE2V1, TNRC18, TOP1, TSC1, TSTD1, TXLNG, UBE2N, UBN2, UBXN7,
UGCG, UGT8, USP42, USP49, VCAN, VEGFC, WNK1, WSB1, WWC2, XYLT1, ZADH2, ZBTB20, ZEB1, ZFHX3, ZFHX4, ZFP36L2, ZHX1, ZNF652, ZNF800, ZNF827, ZZZ3
